Gluconeogenesis in Mycolicibacterium grossiae

Class: Carbohydrate biosynthesis. Proteins placed by automatic annotation (unreviewed entries).

Member: phosphoenolpyruvate carboxykinase (GTP) (EC 4.1.1.32). Genes: pckG (BEL07_27360, A0A1E8PW81)
  oxaloacetate + GTP = phosphoenolpyruvate + GDP + CO2 [RHEA:10388]
Member: fructose-bisphosphatase (EC 3.1.3.11). Genes: BEL07_03585 (A0A1E8Q9Y5)
  beta-D-fructose 1,6-bisphosphate + H2O = beta-D-fructose 6-phosphate + phosphate [RHEA:11064]
Member: glucose-6-phosphate isomerase (EC 5.3.1.9). Genes: pgi (BEL07_18560, A0A1E8Q2E8), pgi (BEL07_00290, A0A1E8QC87)
  alpha-D-glucose 6-phosphate = beta-D-fructose 6-phosphate [RHEA:11816]
Member: triose-phosphate isomerase (EC 5.3.1.1). Genes: tpiA (BEL07_20690, A0A1E8Q068)
  D-glyceraldehyde 3-phosphate = dihydroxyacetone phosphate [RHEA:18585]
Member: pyruvate carboxylase (EC 6.4.1.1). Genes: BEL07_14605 (A0A1E8Q2Z0), BEL07_06110 (A0A1E8Q9Q3)
  hydrogencarbonate + pyruvate + ATP = oxaloacetate + ADP + phosphate + H(+) [RHEA:20844]
